A KEGG organism pathway
Organism: Kushneria konosiri (Prokaryotes > Bacteria > other Gammaproteobacteria > Kushneria)
Projected from a reference pathway through KEGG orthologs, so not all of it need apply to this organism.

## Reaction sequence 1
(1) Carbamoyl phosphate + L-Ornithine => L-Citrulline. Carbamoyl phosphate + L-Ornithine <=> Orthophosphate + L-Citrulline (R01398, EC 2.1.3.3). Catalysed by ornithine carbamoyltransferase: B9G99_10625.
(2) L-Citrulline + L-Aspartate => N-(L-Arginino)succinate. ATP + L-Citrulline + L-Aspartate <=> AMP + Diphosphate + N-(L-Arginino)succinate (R01954, EC 6.3.4.5). Catalysed by argininosuccinate synthase: B9G99_10640.
(3) N-(L-Arginino)succinate => L-Arginine + Fumarate. N-(L-Arginino)succinate <=> Fumarate + L-Arginine (R01086, EC 4.3.2.1). Catalysed by argininosuccinate lyase: B9G99_07515.

## Reaction sequence 2 (genes listed for only part of it)
(1) L-Glutamate => N-Acetyl-L-glutamate. Acetyl-CoA + L-Glutamate <=> CoA + N-Acetyl-L-glutamate (R00259, EC 2.3.1.1). Catalysed by glutamate N-acetyltransferase / amino-acid N-acetyltransferase: B9G99_16120; amino-acid N-acetyltransferase: B9G99_11085.
(2) N-Acetyl-L-glutamate => N-Acetyl-L-glutamate 5-phosphate. ATP + N-Acetyl-L-glutamate <=> ADP + N-Acetyl-L-glutamate 5-phosphate (R02649, EC 2.7.2.8). Catalysed by acetylglutamate kinase: B9G99_02860.
(3) N-Acetyl-L-glutamate 5-phosphate => N-Acetyl-L-glutamate 5-semialdehyde. N-Acetyl-L-glutamate 5-semialdehyde + Orthophosphate + NADP+ <=> N-Acetyl-L-glutamate 5-phosphate + NADPH + H+ (R03443, EC 1.2.1.38). Catalysed by N-acetyl-gamma-glutamyl-phosphate reductase: B9G99_02350.
(4) N-Acetyl-L-glutamate 5-semialdehyde => N-Acetylornithine. Reaction R02283. No gene is listed for this step.
(5) N-Acetylornithine + Carbamoyl phosphate => N-Acetyl-L-citrulline. Reaction R07245. No gene is listed for this step.
(6) N-Acetyl-L-citrulline => L-Citrulline. N-Acetyl-L-citrulline + H2O <=> Acetate + L-Citrulline (R09107, EC 3.5.1.16). Catalysed by acetylornithine deacetylase: B9G99_12555.
(7) L-Citrulline + L-Aspartate => N-(L-Arginino)succinate. Reaction R01954 (B9G99_10640), as in step 2 of reaction sequence 1.
(8) N-(L-Arginino)succinate => L-Arginine + Fumarate. Reaction R01086 (B9G99_07515), as in step 3 of reaction sequence 1.

## Reaction sequence 3 (genes listed for only part of it)
(1) L-Glutamate => N-Acetyl-L-glutamate. Reaction R00259 (B9G99_16120, B9G99_11085), as in step 1 of reaction sequence 2.
(2) N-Acetyl-L-glutamate => N-Acetyl-L-glutamate 5-phosphate. Reaction R02649 (B9G99_02860), as in step 2 of reaction sequence 2.
(3) N-Acetyl-L-glutamate 5-phosphate => N-Acetyl-L-glutamate 5-semialdehyde. Reaction R03443 (B9G99_02350), as in step 3 of reaction sequence 2.
(4) N-Acetyl-L-glutamate 5-semialdehyde => N-Acetylornithine. Reaction R02283. No gene is listed for this step.
(5) N-Acetylornithine => L-Ornithine. N-Acetylornithine + H2O <=> Acetate + L-Ornithine (R00669, EC 3.5.1.16). Catalysed by acetylornithine deacetylase: B9G99_12555. Alternatively: N-Acetylornithine + L-Glutamate <=> L-Ornithine + N-Acetyl-L-glutamate (R02282, EC 2.3.1.35). Catalysed by glutamate N-acetyltransferase / amino-acid N-acetyltransferase: B9G99_16120.

## Further reactions
- Ammonia => L-Glutamine. ATP + L-Glutamate + Ammonia <=> ADP + Orthophosphate + L-Glutamine (R00253, EC 6.3.1.2). Catalysed by glutamine synthetase: B9G99_04770, B9G99_16465, B9G99_16490.
- L-Arginine => L-Ornithine + Urea. L-Arginine + H2O <=> L-Ornithine + Urea (R00551, EC 3.5.3.1). Catalysed by arginase: B9G99_05430.
- L-Glutamate <=> Ammonia. L-Glutamate + NAD+ + H2O <=> 2-Oxoglutarate + Ammonia + NADH + H+ (R00243, EC 1.4.1.2). Catalysed by glutamate dehydrogenase: B9G99_00870.
- L-Glutamine => Ammonia. L-Glutamine + H2O <=> L-Glutamate + Ammonia (R00256, EC 3.5.1.2). Catalysed by glutaminase: B9G99_07075.
- 2-Oxoglutarate => L-Glutamate. L-Alanine + 2-Oxoglutarate <=> Pyruvate + L-Glutamate (R00258, EC 2.6.1.2). Catalysed by alanine-synthesizing transaminase: B9G99_00815.
- 2-Oxoglutarate => L-Glutamate. L-Aspartate + 2-Oxoglutarate <=> Oxaloacetate + L-Glutamate (R00355, EC 2.6.1.1). Catalysed by aspartate aminotransferase: B9G99_06645; aspartate aminotransferase: B9G99_13415.

The pathway described above: Arginine biosynthesis - Kushneria konosiri
KEGG pathway kus00220
Class: Metabolism > Amino acid metabolism

## Modules complete in this genome
- Arginine biosynthesis, ornithine => arginine (M00844)
